Pathway: Pinene, camphor and geraniol degradation - Thermaerobacter composti
KEGG pathway tcp00907
Organism: Thermaerobacter composti (Prokaryotes > Bacteria > Clostridia > Thermaerobacter)
Genes are placed on KEGG's reference pathway by orthology. The organism may not use every step.
Only part of this genome's gene assignments is listed here.
Class: Metabolism > Metabolism of terpenoids and polyketides

Reactions
  3-Hydroxy-3-(4-methylpent-3-en-1-yl)glutaryl-CoA => 7-Methyl-3-oxo-6-octenoyl-CoA. 3-Hydroxy-3-(4-methylpent-3-en-1-yl)glutaryl-CoA <=> 7-Methyl-3-oxo-6-octenoyl-CoA + Acetate (R08090, EC 4.1.3.4). Catalysed by hydroxymethylglutaryl-CoA lyase: Q5761_05160.
  7-Methyl-3-oxo-6-octenoyl-CoA => 5-Methylhex-4-enoyl-CoA. 7-Methyl-3-oxo-6-octenoyl-CoA + CoA <=> 5-Methylhex-4-enoyl-CoA + Acetyl-CoA (R08091, EC 2.3.1.16). Catalysed by acetyl-CoA acyltransferase: Q5761_01825, Q5761_04420.
  (2E)-5-Methylhexa-2,4-dienoyl-CoA => 3-Hydroxy-5-methylhex-4-enoyl-CoA. (2E)-5-Methylhexa-2,4-dienoyl-CoA + H2O <=> 3-Hydroxy-5-methylhex-4-enoyl-CoA (R08093, EC 4.2.1.17). Catalysed by enoyl-CoA hydratase: Q5761_07170.
  5-Methyl-3-oxo-4-hexenoyl-CoA => 3-Methylcrotonyl-CoA. 5-Methyl-3-oxo-4-hexenoyl-CoA + CoA <=> 3-Methylcrotonyl-CoA + Acetyl-CoA (R08095, EC 2.3.1.16). Catalysed by acetyl-CoA acyltransferase: Q5761_01825, Q5761_04420.
  cis-2-Methyl-5-isopropylhexa-2,5-dienoyl-CoA => 3-Hydroxy-2,6-dimethyl-5-methylene-heptanoyl-CoA. cis-2-Methyl-5-isopropylhexa-2,5-dienoyl-CoA + H2O <=> 3-Hydroxy-2,6-dimethyl-5-methylene-heptanoyl-CoA (R06411, EC 4.2.1.17). Catalysed by enoyl-CoA hydratase: Q5761_07170.
  trans-2-Methyl-5-isopropylhexa-2,5-dienoyl-CoA => 3-Hydroxy-2,6-dimethyl-5-methylene-heptanoyl-CoA. trans-2-Methyl-5-isopropylhexa-2,5-dienoyl-CoA + H2O <=> 3-Hydroxy-2,6-dimethyl-5-methylene-heptanoyl-CoA (R06412, EC 4.2.1.17). Catalysed by enoyl-CoA hydratase: Q5761_07170.
